Organism: Arabidopsis thaliana
Source: MapMan bin assignment (MapMan store resource 532)

Genes assigned to this bin (1):
- PHYLLO (2-oxoglutarate decarboxylase/hydro-lyase/magnesium ion-binding protein)

MapMan bin: Coenzyme metabolism > phylloquinone biosynthesis > multifunctional phylloquinone biosynthesis protein (PHYLLO)
Identifier: 7.14.3
Parent bin: Coenzyme metabolism > phylloquinone biosynthesis
